ecHumanGEM (ecModels, model): Leukotriene metabolism (part 8 of 11)
Organism: Homo sapiens
2101 reactions and 206 genes.

1420. (reversible) (No26) (HMR_1149_REVNo26)
   2.1701e-06 prot_P20853 + pmet_HMR_1149_REV -> 5-oxo-6-trans-LTB4 + H+ + NADPH  (cytosol)
   Genes: CYP2A7

1421. (reversible) (No27) (HMR_1149_REVNo27)
   6.5669e-06 prot_P11509 + pmet_HMR_1149_REV -> 5-oxo-6-trans-LTB4 + H+ + NADPH  (cytosol)
   Genes: CYP2A6

1422. (reversible) (arm) (arm_HMR_1157_REV)
   6,7-dihydro-5-oxo-LTB4 + ATP + CoA -> pmet_HMR_1157_REV  (cytosol)
   Genes: ACSL4 or ACSBG1 or ACSL3 or ACSBG2 or SLC27A2 or ACSL1 or ACSL6 or ACSL5 or MEIKIN

1423. (reversible) (No1) (HMR_1157_REVNo1)
   4.6296e-05 prot_O60488 + pmet_HMR_1157_REV -> 5-oxo-12(R)-hydroxy-eicosa-(8E,10E,14Z)-trienoyl-CoA + AMP + PPi  (cytosol)
   Genes: ACSL4

1424. (arm) (arm_HMR_1157)
   5-oxo-12(R)-hydroxy-eicosa-(8E,10E,14Z)-trienoyl-CoA + AMP + PPi -> pmet_HMR_1157  (cytosol)
   Genes: ACSL4 or ACSBG1 or ACSL3 or ACSBG2 or SLC27A2 or ACSL1 or ACSL6 or ACSL5 or MEIKIN

1425. (No1) (HMR_1157No1)
   4.6296e-05 prot_O60488 + pmet_HMR_1157 -> 6,7-dihydro-5-oxo-LTB4 + ATP + CoA  (cytosol)
   Genes: ACSL4

1426. (No2) (HMR_1157No2)
   4.6296e-05 prot_Q96GR2 + pmet_HMR_1157 -> 6,7-dihydro-5-oxo-LTB4 + ATP + CoA  (cytosol)
   Genes: ACSBG1

1427. (No3) (HMR_1157No3)
   4.6296e-05 prot_O95573 + pmet_HMR_1157 -> 6,7-dihydro-5-oxo-LTB4 + ATP + CoA  (cytosol)
   Genes: ACSL3

1428. (No4) (HMR_1157No4)
   4.6296e-05 prot_Q5FVE4 + pmet_HMR_1157 -> 6,7-dihydro-5-oxo-LTB4 + ATP + CoA  (cytosol)
   Genes: ACSBG2

1429. (No5) (HMR_1157No5)
   4.6296e-05 prot_O14975 + pmet_HMR_1157 -> 6,7-dihydro-5-oxo-LTB4 + ATP + CoA  (cytosol)
   Genes: SLC27A2

1430. (No6) (HMR_1157No6)
   4.6296e-05 prot_P33121 + pmet_HMR_1157 -> 6,7-dihydro-5-oxo-LTB4 + ATP + CoA  (cytosol)
   Genes: ACSL1

1431. (No7) (HMR_1157No7)
   4.6296e-05 prot_Q9UKU0 + pmet_HMR_1157 -> 6,7-dihydro-5-oxo-LTB4 + ATP + CoA  (cytosol)
   Genes: ACSL6

1432. (No8) (HMR_1157No8)
   4.6296e-05 prot_Q9ULC5 + pmet_HMR_1157 -> 6,7-dihydro-5-oxo-LTB4 + ATP + CoA  (cytosol)
   Genes: ACSL5

1433. (No9) (HMR_1157No9)
   4.6296e-05 prot_A0A087WXM9 + pmet_HMR_1157 -> 6,7-dihydro-5-oxo-LTB4 + ATP + CoA  (cytosol)
   Genes: MEIKIN

1434. (reversible) (No2) (HMR_1157_REVNo2)
   4.6296e-05 prot_Q96GR2 + pmet_HMR_1157_REV -> 5-oxo-12(R)-hydroxy-eicosa-(8E,10E,14Z)-trienoyl-CoA + AMP + PPi  (cytosol)
   Genes: ACSBG1

1435. (reversible) (No3) (HMR_1157_REVNo3)
   4.6296e-05 prot_O95573 + pmet_HMR_1157_REV -> 5-oxo-12(R)-hydroxy-eicosa-(8E,10E,14Z)-trienoyl-CoA + AMP + PPi  (cytosol)
   Genes: ACSL3

1436. (reversible) (No4) (HMR_1157_REVNo4)
   4.6296e-05 prot_Q5FVE4 + pmet_HMR_1157_REV -> 5-oxo-12(R)-hydroxy-eicosa-(8E,10E,14Z)-trienoyl-CoA + AMP + PPi  (cytosol)
   Genes: ACSBG2

1437. (reversible) (No5) (HMR_1157_REVNo5)
   4.6296e-05 prot_O14975 + pmet_HMR_1157_REV -> 5-oxo-12(R)-hydroxy-eicosa-(8E,10E,14Z)-trienoyl-CoA + AMP + PPi  (cytosol)
   Genes: SLC27A2

1438. (reversible) (No6) (HMR_1157_REVNo6)
   4.6296e-05 prot_P33121 + pmet_HMR_1157_REV -> 5-oxo-12(R)-hydroxy-eicosa-(8E,10E,14Z)-trienoyl-CoA + AMP + PPi  (cytosol)
   Genes: ACSL1

1439. (reversible) (No7) (HMR_1157_REVNo7)
   4.6296e-05 prot_Q9UKU0 + pmet_HMR_1157_REV -> 5-oxo-12(R)-hydroxy-eicosa-(8E,10E,14Z)-trienoyl-CoA + AMP + PPi  (cytosol)
   Genes: ACSL6

1440. (reversible) (No8) (HMR_1157_REVNo8)
   4.6296e-05 prot_Q9ULC5 + pmet_HMR_1157_REV -> 5-oxo-12(R)-hydroxy-eicosa-(8E,10E,14Z)-trienoyl-CoA + AMP + PPi  (cytosol)
   Genes: ACSL5

1441. (reversible) (No9) (HMR_1157_REVNo9)
   4.6296e-05 prot_A0A087WXM9 + pmet_HMR_1157_REV -> 5-oxo-12(R)-hydroxy-eicosa-(8E,10E,14Z)-trienoyl-CoA + AMP + PPi  (cytosol)
   Genes: MEIKIN

1442. (reversible) (No2) (HMR_1153_REVNo2)
   2.1701e-06 prot_P10635 + pmet_HMR_1153_REV -> 6,7-dihydro-5-oxo-LTB4 + H+ + NADPH  (cytosol)
   Genes: CYP2D6

1443. (reversible) (No3) (HMR_1153_REVNo3)
   2.1701e-06 prot_P20815 + pmet_HMR_1153_REV -> 6,7-dihydro-5-oxo-LTB4 + H+ + NADPH  (cytosol)
   Genes: CYP3A5

1444. (reversible) (No4) (HMR_1153_REVNo4)
   2.1701e-06 prot_P33260 + pmet_HMR_1153_REV -> 6,7-dihydro-5-oxo-LTB4 + H+ + NADPH  (cytosol)
   Genes: CYP2C18

1445. (reversible) (No5) (HMR_1153_REVNo5)
   6.5669e-06 prot_P05181 + pmet_HMR_1153_REV -> 6,7-dihydro-5-oxo-LTB4 + H+ + NADPH  (cytosol)
   Genes: CYP2E1

1446. (reversible) (No6) (HMR_1153_REVNo6)
   2.1701e-06 prot_P51589 + pmet_HMR_1153_REV -> 6,7-dihydro-5-oxo-LTB4 + H+ + NADPH  (cytosol)
   Genes: CYP2J2

1447. (reversible) (No7) (HMR_1153_REVNo7)
   2.1701e-06 prot_P11511 + pmet_HMR_1153_REV -> 6,7-dihydro-5-oxo-LTB4 + H+ + NADPH  (cytosol)
   Genes: CYP19A1

1448. (reversible) (No8) (HMR_1153_REVNo8)
   2.1701e-06 prot_Q16678 + pmet_HMR_1153_REV -> 6,7-dihydro-5-oxo-LTB4 + H+ + NADPH  (cytosol)
   Genes: CYP1B1

1449. (reversible) (No9) (HMR_1153_REVNo9)
   6.5669e-06 prot_P11712 + pmet_HMR_1153_REV -> 6,7-dihydro-5-oxo-LTB4 + H+ + NADPH  (cytosol)
   Genes: CYP2C9

1450. (reversible) (No10) (HMR_1153_REVNo10)
   2.1701e-06 prot_P10632 + pmet_HMR_1153_REV -> 6,7-dihydro-5-oxo-LTB4 + H+ + NADPH  (cytosol)
   Genes: CYP2C8

1451. (reversible) (No11) (HMR_1153_REVNo11)
   2.1701e-06 prot_P04798 + pmet_HMR_1153_REV -> 6,7-dihydro-5-oxo-LTB4 + H+ + NADPH  (cytosol)
   Genes: CYP1A1

1452. (reversible) (No12) (HMR_1153_REVNo12)
   2.1701e-06 prot_P05177 + pmet_HMR_1153_REV -> 6,7-dihydro-5-oxo-LTB4 + H+ + NADPH  (cytosol)
   Genes: CYP1A2

1453. (reversible) (No13) (HMR_1153_REVNo13)
   2.1701e-06 prot_P13584 + pmet_HMR_1153_REV -> 6,7-dihydro-5-oxo-LTB4 + H+ + NADPH  (cytosol)
   Genes: CYP4B1

1454. (reversible) (No14) (HMR_1153_REVNo14)
   2.1701e-06 prot_Q7Z449 + pmet_HMR_1153_REV -> 6,7-dihydro-5-oxo-LTB4 + H+ + NADPH  (cytosol)
   Genes: CYP2U1

1455. (reversible) (No15) (HMR_1153_REVNo15)
   2.1701e-06 prot_P08684 + pmet_HMR_1153_REV -> 6,7-dihydro-5-oxo-LTB4 + H+ + NADPH  (cytosol)
   Genes: CYP3A4

1456. (reversible) (No16) (HMR_1153_REVNo16)
   2.1701e-06 prot_P24462 + pmet_HMR_1153_REV -> 6,7-dihydro-5-oxo-LTB4 + H+ + NADPH  (cytosol)
   Genes: CYP3A7

1457. (reversible) (No17) (HMR_1153_REVNo17)
   6.5669e-06 prot_P33261 + pmet_HMR_1153_REV -> 6,7-dihydro-5-oxo-LTB4 + H+ + NADPH  (cytosol)
   Genes: CYP2C19

1458. (reversible) (No18) (HMR_1153_REVNo18)
   2.1701e-06 prot_Q96SQ9 + pmet_HMR_1153_REV -> 6,7-dihydro-5-oxo-LTB4 + H+ + NADPH  (cytosol)
   Genes: CYP2S1

1459. (reversible) (No19) (HMR_1153_REVNo19)
   6.5669e-06 prot_Q9HBI6 + pmet_HMR_1153_REV -> 6,7-dihydro-5-oxo-LTB4 + H+ + NADPH  (cytosol)
   Genes: CYP4F11

1460. (reversible) (No20) (HMR_1153_REVNo20)
   2.1701e-06 prot_Q86W10 + pmet_HMR_1153_REV -> 6,7-dihydro-5-oxo-LTB4 + H+ + NADPH  (cytosol)
   Genes: CYP4Z1

1461. (reversible) (No21) (HMR_1153_REVNo21)
   2.1701e-06 prot_Q9HCS2 + pmet_HMR_1153_REV -> 6,7-dihydro-5-oxo-LTB4 + H+ + NADPH  (cytosol)
   Genes: CYP4F12

1462. (reversible) (No22) (HMR_1153_REVNo22)
   2.1701e-06 prot_Q8N118 + pmet_HMR_1153_REV -> 6,7-dihydro-5-oxo-LTB4 + H+ + NADPH  (cytosol)
   Genes: CYP4X1

1463. (reversible) (No23) (HMR_1153_REVNo23)
   2.1701e-06 prot_P98187 + pmet_HMR_1153_REV -> 6,7-dihydro-5-oxo-LTB4 + H+ + NADPH  (cytosol)
   Genes: CYP4F8

1464. (reversible) (No24) (HMR_1153_REVNo24)
   6.5669e-06 prot_P20813 + pmet_HMR_1153_REV -> 6,7-dihydro-5-oxo-LTB4 + H+ + NADPH  (cytosol)
   Genes: CYP2B6

1465. (reversible) (No25) (HMR_1153_REVNo25)
   2.1701e-06 prot_P24903 + pmet_HMR_1153_REV -> 6,7-dihydro-5-oxo-LTB4 + H+ + NADPH  (cytosol)
   Genes: CYP2F1

1466. (reversible) (No26) (HMR_1153_REVNo26)
   2.1701e-06 prot_Q16696 + pmet_HMR_1153_REV -> 6,7-dihydro-5-oxo-LTB4 + H+ + NADPH  (cytosol)
   Genes: CYP2A13

1467. (reversible) (No27) (HMR_1153_REVNo27)
   2.1701e-06 prot_P20853 + pmet_HMR_1153_REV -> 6,7-dihydro-5-oxo-LTB4 + H+ + NADPH  (cytosol)
   Genes: CYP2A7

1468. (reversible) (No28) (HMR_1153_REVNo28)
   6.5669e-06 prot_P11509 + pmet_HMR_1153_REV -> 6,7-dihydro-5-oxo-LTB4 + H+ + NADPH  (cytosol)
   Genes: CYP2A6

1469. (No2) (HMR_1153No2)
   0.00010808 prot_P10635 + pmet_HMR_1153 -> 6,7-dihydro-LTB4 + NADP+  (cytosol)
   Genes: CYP2D6

1470. (No3) (HMR_1153No3)
   0.00010808 prot_P20815 + pmet_HMR_1153 -> 6,7-dihydro-LTB4 + NADP+  (cytosol)
   Genes: CYP3A5

1471. (No4) (HMR_1153No4)
   0.00010808 prot_P33260 + pmet_HMR_1153 -> 6,7-dihydro-LTB4 + NADP+  (cytosol)
   Genes: CYP2C18

1472. (No5) (HMR_1153No5)
   1.177e-05 prot_P05181 + pmet_HMR_1153 -> 6,7-dihydro-LTB4 + NADP+  (cytosol)
   Genes: CYP2E1

1473. (No6) (HMR_1153No6)
   0.00010808 prot_P51589 + pmet_HMR_1153 -> 6,7-dihydro-LTB4 + NADP+  (cytosol)
   Genes: CYP2J2

1474. (No7) (HMR_1153No7)
   0.00010808 prot_P11511 + pmet_HMR_1153 -> 6,7-dihydro-LTB4 + NADP+  (cytosol)
   Genes: CYP19A1

1475. (No8) (HMR_1153No8)
   0.00010808 prot_Q16678 + pmet_HMR_1153 -> 6,7-dihydro-LTB4 + NADP+  (cytosol)
   Genes: CYP1B1

1476. (No9) (HMR_1153No9)
   1.177e-05 prot_P11712 + pmet_HMR_1153 -> 6,7-dihydro-LTB4 + NADP+  (cytosol)
   Genes: CYP2C9

1477. (No10) (HMR_1153No10)
   0.00010808 prot_P10632 + pmet_HMR_1153 -> 6,7-dihydro-LTB4 + NADP+  (cytosol)
   Genes: CYP2C8

1478. (No11) (HMR_1153No11)
   0.00010808 prot_P04798 + pmet_HMR_1153 -> 6,7-dihydro-LTB4 + NADP+  (cytosol)
   Genes: CYP1A1

1479. (No12) (HMR_1153No12)
   0.00010808 prot_P05177 + pmet_HMR_1153 -> 6,7-dihydro-LTB4 + NADP+  (cytosol)
   Genes: CYP1A2

1480. (No13) (HMR_1153No13)
   0.00010808 prot_P13584 + pmet_HMR_1153 -> 6,7-dihydro-LTB4 + NADP+  (cytosol)
   Genes: CYP4B1

1481. (No14) (HMR_1153No14)
   0.00010808 prot_Q7Z449 + pmet_HMR_1153 -> 6,7-dihydro-LTB4 + NADP+  (cytosol)
   Genes: CYP2U1

1482. (No15) (HMR_1153No15)
   0.0022222 prot_P08684 + pmet_HMR_1153 -> 6,7-dihydro-LTB4 + NADP+  (cytosol)
   Genes: CYP3A4

1483. (No16) (HMR_1153No16)
   0.00010808 prot_P24462 + pmet_HMR_1153 -> 6,7-dihydro-LTB4 + NADP+  (cytosol)
   Genes: CYP3A7

1484. (No17) (HMR_1153No17)
   1.177e-05 prot_P33261 + pmet_HMR_1153 -> 6,7-dihydro-LTB4 + NADP+  (cytosol)
   Genes: CYP2C19

1485. (No18) (HMR_1153No18)
   0.00010808 prot_Q96SQ9 + pmet_HMR_1153 -> 6,7-dihydro-LTB4 + NADP+  (cytosol)
   Genes: CYP2S1

1486. (No19) (HMR_1153No19)
   0.0006065 prot_Q9HBI6 + pmet_HMR_1153 -> 6,7-dihydro-LTB4 + NADP+  (cytosol)
   Genes: CYP4F11

1487. (No20) (HMR_1153No20)
   0.00010808 prot_Q86W10 + pmet_HMR_1153 -> 6,7-dihydro-LTB4 + NADP+  (cytosol)
   Genes: CYP4Z1

1488. (No21) (HMR_1153No21)
   0.00010808 prot_Q9HCS2 + pmet_HMR_1153 -> 6,7-dihydro-LTB4 + NADP+  (cytosol)
   Genes: CYP4F12

1489. (No22) (HMR_1153No22)
   0.00010808 prot_Q8N118 + pmet_HMR_1153 -> 6,7-dihydro-LTB4 + NADP+  (cytosol)
   Genes: CYP4X1

1490. (No23) (HMR_1153No23)
   0.00010808 prot_P98187 + pmet_HMR_1153 -> 6,7-dihydro-LTB4 + NADP+  (cytosol)
   Genes: CYP4F8

1491. (No24) (HMR_1153No24)
   1.177e-05 prot_P20813 + pmet_HMR_1153 -> 6,7-dihydro-LTB4 + NADP+  (cytosol)
   Genes: CYP2B6

1492. (No25) (HMR_1153No25)
   0.00010808 prot_P24903 + pmet_HMR_1153 -> 6,7-dihydro-LTB4 + NADP+  (cytosol)
   Genes: CYP2F1

1493. (No26) (HMR_1153No26)
   0.00010808 prot_Q16696 + pmet_HMR_1153 -> 6,7-dihydro-LTB4 + NADP+  (cytosol)
   Genes: CYP2A13

1494. (No27) (HMR_1153No27)
   0.00010808 prot_P20853 + pmet_HMR_1153 -> 6,7-dihydro-LTB4 + NADP+  (cytosol)
   Genes: CYP2A7

1495. (No28) (HMR_1153No28)
   1.177e-05 prot_P11509 + pmet_HMR_1153 -> 6,7-dihydro-LTB4 + NADP+  (cytosol)
   Genes: CYP2A6

1496. (No2) (HMR_1149No2)
   0.00010808 prot_P10635 + pmet_HMR_1149 -> 6,7-dihydro-5-oxo-LTB4 + NADP+  (cytosol)
   Genes: CYP2D6

1497. (No3) (HMR_1149No3)
   0.00010808 prot_P20815 + pmet_HMR_1149 -> 6,7-dihydro-5-oxo-LTB4 + NADP+  (cytosol)
   Genes: CYP3A5

1498. (No4) (HMR_1149No4)
   0.00010808 prot_P33260 + pmet_HMR_1149 -> 6,7-dihydro-5-oxo-LTB4 + NADP+  (cytosol)
   Genes: CYP2C18

1499. (No5) (HMR_1149No5)
   1.177e-05 prot_P05181 + pmet_HMR_1149 -> 6,7-dihydro-5-oxo-LTB4 + NADP+  (cytosol)
   Genes: CYP2E1

1500. (No6) (HMR_1149No6)
   0.00010808 prot_P51589 + pmet_HMR_1149 -> 6,7-dihydro-5-oxo-LTB4 + NADP+  (cytosol)
   Genes: CYP2J2

1501. (No7) (HMR_1149No7)
   0.00010808 prot_P11511 + pmet_HMR_1149 -> 6,7-dihydro-5-oxo-LTB4 + NADP+  (cytosol)
   Genes: CYP19A1

1502. (No8) (HMR_1149No8)
   0.00010808 prot_Q16678 + pmet_HMR_1149 -> 6,7-dihydro-5-oxo-LTB4 + NADP+  (cytosol)
   Genes: CYP1B1

1503. (No9) (HMR_1149No9)
   1.177e-05 prot_P11712 + pmet_HMR_1149 -> 6,7-dihydro-5-oxo-LTB4 + NADP+  (cytosol)
   Genes: CYP2C9

1504. (No10) (HMR_1149No10)
   0.00010808 prot_P10632 + pmet_HMR_1149 -> 6,7-dihydro-5-oxo-LTB4 + NADP+  (cytosol)
   Genes: CYP2C8

1505. (No11) (HMR_1149No11)
   0.00010808 prot_P04798 + pmet_HMR_1149 -> 6,7-dihydro-5-oxo-LTB4 + NADP+  (cytosol)
   Genes: CYP1A1

1506. (No12) (HMR_1149No12)
   0.00010808 prot_P05177 + pmet_HMR_1149 -> 6,7-dihydro-5-oxo-LTB4 + NADP+  (cytosol)
   Genes: CYP1A2

1507. (No13) (HMR_1149No13)
   0.00010808 prot_P13584 + pmet_HMR_1149 -> 6,7-dihydro-5-oxo-LTB4 + NADP+  (cytosol)
   Genes: CYP4B1

1508. (No14) (HMR_1149No14)
   0.00010808 prot_Q7Z449 + pmet_HMR_1149 -> 6,7-dihydro-5-oxo-LTB4 + NADP+  (cytosol)
   Genes: CYP2U1

1509. (No15) (HMR_1149No15)
   0.0022222 prot_P08684 + pmet_HMR_1149 -> 6,7-dihydro-5-oxo-LTB4 + NADP+  (cytosol)
   Genes: CYP3A4

1510. (No16) (HMR_1149No16)
   0.00010808 prot_P24462 + pmet_HMR_1149 -> 6,7-dihydro-5-oxo-LTB4 + NADP+  (cytosol)
   Genes: CYP3A7

1511. (No17) (HMR_1149No17)
   0.00010808 prot_Q96SQ9 + pmet_HMR_1149 -> 6,7-dihydro-5-oxo-LTB4 + NADP+  (cytosol)
   Genes: CYP2S1

1512. (No18) (HMR_1149No18)
   0.0006065 prot_Q9HBI6 + pmet_HMR_1149 -> 6,7-dihydro-5-oxo-LTB4 + NADP+  (cytosol)
   Genes: CYP4F11

1513. (No19) (HMR_1149No19)
   0.00010808 prot_Q86W10 + pmet_HMR_1149 -> 6,7-dihydro-5-oxo-LTB4 + NADP+  (cytosol)
   Genes: CYP4Z1

1514. (No20) (HMR_1149No20)
   0.00010808 prot_Q9HCS2 + pmet_HMR_1149 -> 6,7-dihydro-5-oxo-LTB4 + NADP+  (cytosol)
   Genes: CYP4F12

1515. (No21) (HMR_1149No21)
   0.00010808 prot_Q8N118 + pmet_HMR_1149 -> 6,7-dihydro-5-oxo-LTB4 + NADP+  (cytosol)
   Genes: CYP4X1

1516. (No22) (HMR_1149No22)
   0.00010808 prot_P98187 + pmet_HMR_1149 -> 6,7-dihydro-5-oxo-LTB4 + NADP+  (cytosol)
   Genes: CYP4F8

1517. (No23) (HMR_1149No23)
   1.177e-05 prot_P20813 + pmet_HMR_1149 -> 6,7-dihydro-5-oxo-LTB4 + NADP+  (cytosol)
   Genes: CYP2B6

1518. (No24) (HMR_1149No24)
   0.00010808 prot_P24903 + pmet_HMR_1149 -> 6,7-dihydro-5-oxo-LTB4 + NADP+  (cytosol)
   Genes: CYP2F1

1519. (No25) (HMR_1149No25)
   0.00010808 prot_Q16696 + pmet_HMR_1149 -> 6,7-dihydro-5-oxo-LTB4 + NADP+  (cytosol)
   Genes: CYP2A13

1520. (No26) (HMR_1149No26)
   0.00010808 prot_P20853 + pmet_HMR_1149 -> 6,7-dihydro-5-oxo-LTB4 + NADP+  (cytosol)
   Genes: CYP2A7

1521. (No27) (HMR_1149No27)
   1.177e-05 prot_P11509 + pmet_HMR_1149 -> 6,7-dihydro-5-oxo-LTB4 + NADP+  (cytosol)
   Genes: CYP2A6

1522. (reversible) (No2) (HMR_1146_REVNo2)
   1.1292e-06 prot_P16152 + pmet_HMR_1146_REV -> 5-oxo-6-trans-LTB4 + H+ + NADPH  (cytosol)
   Genes: CBR1

1523. (reversible) (No3) (HMR_1146_REVNo3)
   1.1292e-06 prot_O75828 + pmet_HMR_1146_REV -> 5-oxo-6-trans-LTB4 + H+ + NADPH  (cytosol)
   Genes: CBR3

1524. (No2) (HMR_1146No2)
   1.5518e-06 prot_P16152 + pmet_HMR_1146 -> 6-trans-LTB4 + NADP+  (cytosol)
   Genes: CBR1

1525. (No3) (HMR_1146No3)
   1.5518e-06 prot_O75828 + pmet_HMR_1146 -> 6-trans-LTB4 + NADP+  (cytosol)
   Genes: CBR3

1526. (arm) (arm_HMR_1147)
   5-oxo-6-trans-LTB4 + H+ + NADPH -> pmet_HMR_1147  (mitochondria)
   Genes: DHRS4 or CBR1 or CBR3

1527. (No1) (HMR_1147No1)
   1.5518e-06 prot_Q9BTZ2 [cytosol] + pmet_HMR_1147 [mitochondria] -> 6-trans-LTB4 [mitochondria] + NADP+ [mitochondria]
   Genes: DHRS4

1528. (reversible) (arm) (arm_HMR_1147_REV)
   6-trans-LTB4 + NADP+ -> pmet_HMR_1147_REV  (mitochondria)
   Genes: DHRS4 or CBR1 or CBR3

1529. (reversible) (No1) (HMR_1147_REVNo1)
   1.1292e-06 prot_Q9BTZ2 [cytosol] + pmet_HMR_1147_REV [mitochondria] -> 5-oxo-6-trans-LTB4 [mitochondria] + H+ [mitochondria] + NADPH [mitochondria]
   Genes: DHRS4

1530. (arm) (arm_HMR_1150)
   5-oxo-6-trans-LTB4 + H+ + NADPH -> pmet_HMR_1150  (mitochondria)
   Genes: CYP3A43 or CYP2D6 or CYP3A5 or CYP2C18 or CYP2E1 or CYP2J2 or CYP19A1 or CYP1B1 or CYP2C9 or CYP2C8 or CYP1A1 or CYP1A2 or CYP4B1 or CYP2U1 or CYP3A4 or CYP3A7 or CYP2S1 or CYP4F11 or CYP4Z1 or CYP4F12 or CYP4X1 or CYP4F8 or CYP2B6 or CYP2F1 or CYP2A13 or CYP2A7 or CYP2A6 or CYP3A7-CYP3A51P

1531. (No1) (HMR_1150No1)
   0.00010808 prot_Q9HB55 [cytosol] + pmet_HMR_1150 [mitochondria] -> 6,7-dihydro-5-oxo-LTB4 [mitochondria] + NADP+ [mitochondria]
   Genes: CYP3A43

1532. (arm) (arm_HMR_1154)
   6,7-dihydro-5-oxo-LTB4 + H+ + NADPH -> pmet_HMR_1154  (mitochondria)
   Genes: CYP3A43 or CYP2D6 or CYP3A5 or CYP2C18 or CYP2E1 or CYP2J2 or CYP19A1 or CYP1B1 or CYP2C9 or CYP2C8 or CYP1A1 or CYP1A2 or CYP4B1 or CYP2U1 or CYP3A4 or CYP3A7 or CYP2C19 or CYP2S1 or CYP4F11 or CYP4Z1 or CYP4F12 or CYP4X1 or CYP4F8 or CYP2B6 or CYP2F1 or CYP2A13 or CYP2A7 or CYP2A6 or CYP3A7-CYP3A51P

1533. (No1) (HMR_1154No1)
   0.00010808 prot_Q9HB55 [cytosol] + pmet_HMR_1154 [mitochondria] -> 6,7-dihydro-LTB4 [mitochondria] + NADP+ [mitochondria]
   Genes: CYP3A43

1534. (reversible) (arm) (arm_HMR_1154_REV)
   6,7-dihydro-LTB4 + NADP+ -> pmet_HMR_1154_REV  (mitochondria)
   Genes: CYP3A43 or CYP2D6 or CYP3A5 or CYP2C18 or CYP2E1 or CYP2J2 or CYP19A1 or CYP1B1 or CYP2C9 or CYP2C8 or CYP1A1 or CYP1A2 or CYP4B1 or CYP2U1 or CYP3A4 or CYP3A7 or CYP2C19 or CYP2S1 or CYP4F11 or CYP4Z1 or CYP4F12 or CYP4X1 or CYP4F8 or CYP2B6 or CYP2F1 or CYP2A13 or CYP2A7 or CYP2A6 or CYP3A7-CYP3A51P

1535. (reversible) (No1) (HMR_1154_REVNo1)
   2.1701e-06 prot_Q9HB55 [cytosol] + pmet_HMR_1154_REV [mitochondria] -> 6,7-dihydro-5-oxo-LTB4 [mitochondria] + H+ [mitochondria] + NADPH [mitochondria]
   Genes: CYP3A43

1536. (reversible) (arm) (arm_HMR_1150_REV)
   6,7-dihydro-5-oxo-LTB4 + NADP+ -> pmet_HMR_1150_REV  (mitochondria)
   Genes: CYP3A43 or CYP2D6 or CYP3A5 or CYP2C18 or CYP2E1 or CYP2J2 or CYP19A1 or CYP1B1 or CYP2C9 or CYP2C8 or CYP1A1 or CYP1A2 or CYP4B1 or CYP2U1 or CYP3A4 or CYP3A7 or CYP2S1 or CYP4F11 or CYP4Z1 or CYP4F12 or CYP4X1 or CYP4F8 or CYP2B6 or CYP2F1 or CYP2A13 or CYP2A7 or CYP2A6 or CYP3A7-CYP3A51P

1537. (reversible) (No1) (HMR_1150_REVNo1)
   2.1701e-06 prot_Q9HB55 [cytosol] + pmet_HMR_1150_REV [mitochondria] -> 5-oxo-6-trans-LTB4 [mitochondria] + H+ [mitochondria] + NADPH [mitochondria]
   Genes: CYP3A43

1538. (reversible) (No2) (HMR_1150_REVNo2)
   2.1701e-06 prot_P10635 [cytosol] + pmet_HMR_1150_REV [mitochondria] -> 5-oxo-6-trans-LTB4 [mitochondria] + H+ [mitochondria] + NADPH [mitochondria]
   Genes: CYP2D6

1539. (reversible) (No3) (HMR_1150_REVNo3)
   2.1701e-06 prot_P20815 [cytosol] + pmet_HMR_1150_REV [mitochondria] -> 5-oxo-6-trans-LTB4 [mitochondria] + H+ [mitochondria] + NADPH [mitochondria]
   Genes: CYP3A5

1540. (reversible) (No4) (HMR_1150_REVNo4)
   2.1701e-06 prot_P33260 [cytosol] + pmet_HMR_1150_REV [mitochondria] -> 5-oxo-6-trans-LTB4 [mitochondria] + H+ [mitochondria] + NADPH [mitochondria]
   Genes: CYP2C18

1541. (reversible) (No5) (HMR_1150_REVNo5)
   6.5669e-06 prot_P05181 [cytosol] + pmet_HMR_1150_REV [mitochondria] -> 5-oxo-6-trans-LTB4 [mitochondria] + H+ [mitochondria] + NADPH [mitochondria]
   Genes: CYP2E1

1542. (reversible) (No6) (HMR_1150_REVNo6)
   2.1701e-06 prot_P51589 [cytosol] + pmet_HMR_1150_REV [mitochondria] -> 5-oxo-6-trans-LTB4 [mitochondria] + H+ [mitochondria] + NADPH [mitochondria]
   Genes: CYP2J2

1543. (reversible) (No7) (HMR_1150_REVNo7)
   2.1701e-06 prot_P11511 [cytosol] + pmet_HMR_1150_REV [mitochondria] -> 5-oxo-6-trans-LTB4 [mitochondria] + H+ [mitochondria] + NADPH [mitochondria]
   Genes: CYP19A1

1544. (reversible) (No8) (HMR_1150_REVNo8)
   2.1701e-06 prot_Q16678 [cytosol] + pmet_HMR_1150_REV [mitochondria] -> 5-oxo-6-trans-LTB4 [mitochondria] + H+ [mitochondria] + NADPH [mitochondria]
   Genes: CYP1B1

1545. (reversible) (No9) (HMR_1150_REVNo9)
   6.5669e-06 prot_P11712 [cytosol] + pmet_HMR_1150_REV [mitochondria] -> 5-oxo-6-trans-LTB4 [mitochondria] + H+ [mitochondria] + NADPH [mitochondria]
   Genes: CYP2C9

1546. (reversible) (No10) (HMR_1150_REVNo10)
   2.1701e-06 prot_P10632 [cytosol] + pmet_HMR_1150_REV [mitochondria] -> 5-oxo-6-trans-LTB4 [mitochondria] + H+ [mitochondria] + NADPH [mitochondria]
   Genes: CYP2C8

1547. (reversible) (No11) (HMR_1150_REVNo11)
   2.1701e-06 prot_P04798 [cytosol] + pmet_HMR_1150_REV [mitochondria] -> 5-oxo-6-trans-LTB4 [mitochondria] + H+ [mitochondria] + NADPH [mitochondria]
   Genes: CYP1A1

1548. (reversible) (No12) (HMR_1150_REVNo12)
   2.1701e-06 prot_P05177 [cytosol] + pmet_HMR_1150_REV [mitochondria] -> 5-oxo-6-trans-LTB4 [mitochondria] + H+ [mitochondria] + NADPH [mitochondria]
   Genes: CYP1A2

1549. (reversible) (No13) (HMR_1150_REVNo13)
   2.1701e-06 prot_P13584 [cytosol] + pmet_HMR_1150_REV [mitochondria] -> 5-oxo-6-trans-LTB4 [mitochondria] + H+ [mitochondria] + NADPH [mitochondria]
   Genes: CYP4B1

1550. (reversible) (No14) (HMR_1150_REVNo14)
   2.1701e-06 prot_Q7Z449 [cytosol] + pmet_HMR_1150_REV [mitochondria] -> 5-oxo-6-trans-LTB4 [mitochondria] + H+ [mitochondria] + NADPH [mitochondria]
   Genes: CYP2U1

1551. (reversible) (No15) (HMR_1150_REVNo15)
   2.1701e-06 prot_P08684 [cytosol] + pmet_HMR_1150_REV [mitochondria] -> 5-oxo-6-trans-LTB4 [mitochondria] + H+ [mitochondria] + NADPH [mitochondria]
   Genes: CYP3A4

1552. (reversible) (No16) (HMR_1150_REVNo16)
   2.1701e-06 prot_P24462 [cytosol] + pmet_HMR_1150_REV [mitochondria] -> 5-oxo-6-trans-LTB4 [mitochondria] + H+ [mitochondria] + NADPH [mitochondria]
   Genes: CYP3A7

1553. (reversible) (No17) (HMR_1150_REVNo17)
   2.1701e-06 prot_Q96SQ9 [cytosol] + pmet_HMR_1150_REV [mitochondria] -> 5-oxo-6-trans-LTB4 [mitochondria] + H+ [mitochondria] + NADPH [mitochondria]
   Genes: CYP2S1

1554. (reversible) (No18) (HMR_1150_REVNo18)
   6.5669e-06 prot_Q9HBI6 [cytosol] + pmet_HMR_1150_REV [mitochondria] -> 5-oxo-6-trans-LTB4 [mitochondria] + H+ [mitochondria] + NADPH [mitochondria]
   Genes: CYP4F11

1555. (reversible) (No19) (HMR_1150_REVNo19)
   2.1701e-06 prot_Q86W10 [cytosol] + pmet_HMR_1150_REV [mitochondria] -> 5-oxo-6-trans-LTB4 [mitochondria] + H+ [mitochondria] + NADPH [mitochondria]
   Genes: CYP4Z1

1556. (reversible) (No20) (HMR_1150_REVNo20)
   2.1701e-06 prot_Q9HCS2 [cytosol] + pmet_HMR_1150_REV [mitochondria] -> 5-oxo-6-trans-LTB4 [mitochondria] + H+ [mitochondria] + NADPH [mitochondria]
   Genes: CYP4F12

1557. (reversible) (No21) (HMR_1150_REVNo21)
   2.1701e-06 prot_Q8N118 [cytosol] + pmet_HMR_1150_REV [mitochondria] -> 5-oxo-6-trans-LTB4 [mitochondria] + H+ [mitochondria] + NADPH [mitochondria]
   Genes: CYP4X1

1558. (reversible) (No22) (HMR_1150_REVNo22)
   2.1701e-06 prot_P98187 [cytosol] + pmet_HMR_1150_REV [mitochondria] -> 5-oxo-6-trans-LTB4 [mitochondria] + H+ [mitochondria] + NADPH [mitochondria]
   Genes: CYP4F8

1559. (reversible) (No23) (HMR_1150_REVNo23)
   6.5669e-06 prot_P20813 [cytosol] + pmet_HMR_1150_REV [mitochondria] -> 5-oxo-6-trans-LTB4 [mitochondria] + H+ [mitochondria] + NADPH [mitochondria]
   Genes: CYP2B6

1560. (reversible) (No24) (HMR_1150_REVNo24)
   2.1701e-06 prot_P24903 [cytosol] + pmet_HMR_1150_REV [mitochondria] -> 5-oxo-6-trans-LTB4 [mitochondria] + H+ [mitochondria] + NADPH [mitochondria]
   Genes: CYP2F1

1561. (reversible) (No25) (HMR_1150_REVNo25)
   2.1701e-06 prot_Q16696 [cytosol] + pmet_HMR_1150_REV [mitochondria] -> 5-oxo-6-trans-LTB4 [mitochondria] + H+ [mitochondria] + NADPH [mitochondria]
   Genes: CYP2A13

1562. (reversible) (No26) (HMR_1150_REVNo26)
   2.1701e-06 prot_P20853 [cytosol] + pmet_HMR_1150_REV [mitochondria] -> 5-oxo-6-trans-LTB4 [mitochondria] + H+ [mitochondria] + NADPH [mitochondria]
   Genes: CYP2A7

1563. (reversible) (No27) (HMR_1150_REVNo27)
   6.5669e-06 prot_P11509 [cytosol] + pmet_HMR_1150_REV [mitochondria] -> 5-oxo-6-trans-LTB4 [mitochondria] + H+ [mitochondria] + NADPH [mitochondria]
   Genes: CYP2A6

1564. (reversible) (arm) (arm_HMR_1158_REV)
   6,7-dihydro-5-oxo-LTB4 + ATP + CoA -> pmet_HMR_1158_REV  (mitochondria)
   Genes: ACSL4 or ACSBG1 or ACSL3 or ACSBG2 or SLC27A2 or ACSL1 or ACSL6 or ACSL5 or MEIKIN

1565. (reversible) (No1) (HMR_1158_REVNo1)
   4.6296e-05 prot_O60488 [cytosol] + pmet_HMR_1158_REV [mitochondria] -> 5-oxo-12(R)-hydroxy-eicosa-(8E,10E,14Z)-trienoyl-CoA [mitochondria] + AMP [mitochondria] + PPi [mitochondria]
   Genes: ACSL4

1566. (arm) (arm_HMR_1158)
   5-oxo-12(R)-hydroxy-eicosa-(8E,10E,14Z)-trienoyl-CoA + AMP + PPi -> pmet_HMR_1158  (mitochondria)
   Genes: ACSL4 or ACSBG1 or ACSL3 or ACSBG2 or SLC27A2 or ACSL1 or ACSL6 or ACSL5 or MEIKIN

1567. (No1) (HMR_1158No1)
   4.6296e-05 prot_O60488 [cytosol] + pmet_HMR_1158 [mitochondria] -> 6,7-dihydro-5-oxo-LTB4 [mitochondria] + ATP [mitochondria] + CoA [mitochondria]
   Genes: ACSL4

1568. (No2) (HMR_1158No2)
   4.6296e-05 prot_Q96GR2 [cytosol] + pmet_HMR_1158 [mitochondria] -> 6,7-dihydro-5-oxo-LTB4 [mitochondria] + ATP [mitochondria] + CoA [mitochondria]
   Genes: ACSBG1

1569. (No3) (HMR_1158No3)
   4.6296e-05 prot_O95573 [cytosol] + pmet_HMR_1158 [mitochondria] -> 6,7-dihydro-5-oxo-LTB4 [mitochondria] + ATP [mitochondria] + CoA [mitochondria]
   Genes: ACSL3

1570. (No4) (HMR_1158No4)
   4.6296e-05 prot_Q5FVE4 [cytosol] + pmet_HMR_1158 [mitochondria] -> 6,7-dihydro-5-oxo-LTB4 [mitochondria] + ATP [mitochondria] + CoA [mitochondria]
   Genes: ACSBG2

1571. (No5) (HMR_1158No5)
   4.6296e-05 prot_O14975 [cytosol] + pmet_HMR_1158 [mitochondria] -> 6,7-dihydro-5-oxo-LTB4 [mitochondria] + ATP [mitochondria] + CoA [mitochondria]
   Genes: SLC27A2

1572. (No6) (HMR_1158No6)
   4.6296e-05 prot_P33121 [cytosol] + pmet_HMR_1158 [mitochondria] -> 6,7-dihydro-5-oxo-LTB4 [mitochondria] + ATP [mitochondria] + CoA [mitochondria]
   Genes: ACSL1

1573. (No7) (HMR_1158No7)
   4.6296e-05 prot_Q9UKU0 [cytosol] + pmet_HMR_1158 [mitochondria] -> 6,7-dihydro-5-oxo-LTB4 [mitochondria] + ATP [mitochondria] + CoA [mitochondria]
   Genes: ACSL6

1574. (No8) (HMR_1158No8)
   4.6296e-05 prot_Q9ULC5 [cytosol] + pmet_HMR_1158 [mitochondria] -> 6,7-dihydro-5-oxo-LTB4 [mitochondria] + ATP [mitochondria] + CoA [mitochondria]
   Genes: ACSL5

1575. (No9) (HMR_1158No9)
   4.6296e-05 prot_A0A087WXM9 [cytosol] + pmet_HMR_1158 [mitochondria] -> 6,7-dihydro-5-oxo-LTB4 [mitochondria] + ATP [mitochondria] + CoA [mitochondria]
   Genes: MEIKIN

1576. (arm) (arm_HMR_1161)
   5-oxo-12(R)-hydroxy-eicosa-(8E,10E,14Z)-trienoyl-CoA + O2 -> pmet_HMR_1161  (mitochondria)
   Genes: ACOX3 or ACOX1

1577. (No1) (HMR_1161No1)
   8.0051e-05 prot_O15254 [cytosol] + pmet_HMR_1161 [mitochondria] -> 5-oxo-12(R)-hydroxy-eicosa-(2E,8E,10E,14Z)-tetraenoyl-CoA [mitochondria] + H2O2 [mitochondria]
   Genes: ACOX3

1578. (No1) (HMR_1163No1)
   5-oxo-12(R)-hydroxy-eicosa-(2E,8E,10E,14Z)-tetraenoyl-CoA [mitochondria] + H2O [mitochondria] + 4.9017e-08 prot_P30084 [cytosol] + 4.9017e-08 prot_P40939 [cytosol] + 4.9017e-08 prot_Q08426 [cytosol] -> 3(S),12(R)-dihydroxy-5-oxo-eicosa-(8E,10E,14Z)-trienoyl-CoA [mitochondria]
   Genes: HADHA and EHHADH and ECHS1

1579. (No1) (HMR_1165No1)
   3(S),12(R)-dihydroxy-5-oxo-eicosa-(8E,10E,14Z)-trienoyl-CoA [mitochondria] + NAD+ [mitochondria] + 1.5288e-07 prot_P40939 [cytosol] + 1.5288e-07 prot_Q16836 [cytosol] + 1.5288e-07 prot_Q99714 [cytosol] -> 3,5-dioxo-12(R)-hydroxy-eicosa-(8E,10E,14Z)-trienoyl-CoA [mitochondria] + H+ [mitochondria] + NADH [mitochondria]
   Genes: HSD17B10 and HADHA and HADH

1580. (No1) (HMR_1167No1)
   3,5-dioxo-12(R)-hydroxy-eicosa-(8E,10E,14Z)-trienoyl-CoA [mitochondria] + CoA [mitochondria] + 3.858e-09 prot_P40939 [cytosol] + 3.858e-09 prot_P42765 [cytosol] + 3.858e-09 prot_P55084 [cytosol] -> 3-oxo-10(R)-hydroxy-octadeca-(6E,8E,12Z)-trienoyl-CoA [mitochondria] + acetyl-CoA [mitochondria]
   Genes: HADHA and HADHB and ACAA2

1581. (arm) (arm_HMR_1170)
   3-oxo-10(R)-hydroxy-octadeca-(6E,8E,12Z)-trienoyl-CoA + H2O -> pmet_HMR_1170  (mitochondria)
   Genes: ACOT7 or ACOT2 or BAAT or ACOT4 or ACOT1 or ACOT6

1582. (No1) (HMR_1170No1)
   1.5964e-07 prot_O00154 [cytosol] + pmet_HMR_1170 [mitochondria] -> 3-oxo-10(R)-hydroxy-octadeca-(6E,8E,12Z)-trienoate [mitochondria] + CoA [mitochondria] + H+ [mitochondria]
   Genes: ACOT7

1583. (No2) (HMR_1170No2)
   1.5964e-07 prot_P49753 [cytosol] + pmet_HMR_1170 [mitochondria] -> 3-oxo-10(R)-hydroxy-octadeca-(6E,8E,12Z)-trienoate [mitochondria] + CoA [mitochondria] + H+ [mitochondria]
   Genes: ACOT2

1584. (No3) (HMR_1170No3)
   1.4172e-07 prot_Q14032 [cytosol] + pmet_HMR_1170 [mitochondria] -> 3-oxo-10(R)-hydroxy-octadeca-(6E,8E,12Z)-trienoate [mitochondria] + CoA [mitochondria] + H+ [mitochondria]
   Genes: BAAT

1585. (No4) (HMR_1170No4)
   1.5964e-07 prot_Q8N9L9 [cytosol] + pmet_HMR_1170 [mitochondria] -> 3-oxo-10(R)-hydroxy-octadeca-(6E,8E,12Z)-trienoate [mitochondria] + CoA [mitochondria] + H+ [mitochondria]
   Genes: ACOT4

1586. (No5) (HMR_1170No5)
   1.5964e-07 prot_Q86TX2 [cytosol] + pmet_HMR_1170 [mitochondria] -> 3-oxo-10(R)-hydroxy-octadeca-(6E,8E,12Z)-trienoate [mitochondria] + CoA [mitochondria] + H+ [mitochondria]
   Genes: ACOT1

1587. (No6) (HMR_1170No6)
   1.5964e-07 prot_Q3I5F7 [cytosol] + pmet_HMR_1170 [mitochondria] -> 3-oxo-10(R)-hydroxy-octadeca-(6E,8E,12Z)-trienoate [mitochondria] + CoA [mitochondria] + H+ [mitochondria]
   Genes: ACOT6

1588. (No2) (HMR_1161No2)
   8.0051e-05 prot_Q15067 [cytosol] + pmet_HMR_1161 [mitochondria] -> 5-oxo-12(R)-hydroxy-eicosa-(2E,8E,10E,14Z)-tetraenoyl-CoA [mitochondria] + H2O2 [mitochondria]
   Genes: ACOX1

1589. (reversible) (No2) (HMR_1158_REVNo2)
   4.6296e-05 prot_Q96GR2 [cytosol] + pmet_HMR_1158_REV [mitochondria] -> 5-oxo-12(R)-hydroxy-eicosa-(8E,10E,14Z)-trienoyl-CoA [mitochondria] + AMP [mitochondria] + PPi [mitochondria]
   Genes: ACSBG1

1590. (reversible) (No3) (HMR_1158_REVNo3)
   4.6296e-05 prot_O95573 [cytosol] + pmet_HMR_1158_REV [mitochondria] -> 5-oxo-12(R)-hydroxy-eicosa-(8E,10E,14Z)-trienoyl-CoA [mitochondria] + AMP [mitochondria] + PPi [mitochondria]
   Genes: ACSL3

1591. (reversible) (No4) (HMR_1158_REVNo4)
   4.6296e-05 prot_Q5FVE4 [cytosol] + pmet_HMR_1158_REV [mitochondria] -> 5-oxo-12(R)-hydroxy-eicosa-(8E,10E,14Z)-trienoyl-CoA [mitochondria] + AMP [mitochondria] + PPi [mitochondria]
   Genes: ACSBG2

1592. (reversible) (No5) (HMR_1158_REVNo5)
   4.6296e-05 prot_O14975 [cytosol] + pmet_HMR_1158_REV [mitochondria] -> 5-oxo-12(R)-hydroxy-eicosa-(8E,10E,14Z)-trienoyl-CoA [mitochondria] + AMP [mitochondria] + PPi [mitochondria]
   Genes: SLC27A2

1593. (reversible) (No6) (HMR_1158_REVNo6)
   4.6296e-05 prot_P33121 [cytosol] + pmet_HMR_1158_REV [mitochondria] -> 5-oxo-12(R)-hydroxy-eicosa-(8E,10E,14Z)-trienoyl-CoA [mitochondria] + AMP [mitochondria] + PPi [mitochondria]
   Genes: ACSL1

1594. (reversible) (No7) (HMR_1158_REVNo7)
   4.6296e-05 prot_Q9UKU0 [cytosol] + pmet_HMR_1158_REV [mitochondria] -> 5-oxo-12(R)-hydroxy-eicosa-(8E,10E,14Z)-trienoyl-CoA [mitochondria] + AMP [mitochondria] + PPi [mitochondria]
   Genes: ACSL6

1595. (reversible) (No8) (HMR_1158_REVNo8)
   4.6296e-05 prot_Q9ULC5 [cytosol] + pmet_HMR_1158_REV [mitochondria] -> 5-oxo-12(R)-hydroxy-eicosa-(8E,10E,14Z)-trienoyl-CoA [mitochondria] + AMP [mitochondria] + PPi [mitochondria]
   Genes: ACSL5

1596. (reversible) (No9) (HMR_1158_REVNo9)
   4.6296e-05 prot_A0A087WXM9 [cytosol] + pmet_HMR_1158_REV [mitochondria] -> 5-oxo-12(R)-hydroxy-eicosa-(8E,10E,14Z)-trienoyl-CoA [mitochondria] + AMP [mitochondria] + PPi [mitochondria]
   Genes: MEIKIN

1597. (reversible) (No2) (HMR_1154_REVNo2)
   2.1701e-06 prot_P10635 [cytosol] + pmet_HMR_1154_REV [mitochondria] -> 6,7-dihydro-5-oxo-LTB4 [mitochondria] + H+ [mitochondria] + NADPH [mitochondria]
   Genes: CYP2D6

1598. (reversible) (No3) (HMR_1154_REVNo3)
   2.1701e-06 prot_P20815 [cytosol] + pmet_HMR_1154_REV [mitochondria] -> 6,7-dihydro-5-oxo-LTB4 [mitochondria] + H+ [mitochondria] + NADPH [mitochondria]
   Genes: CYP3A5

1599. (reversible) (No4) (HMR_1154_REVNo4)
   2.1701e-06 prot_P33260 [cytosol] + pmet_HMR_1154_REV [mitochondria] -> 6,7-dihydro-5-oxo-LTB4 [mitochondria] + H+ [mitochondria] + NADPH [mitochondria]
   Genes: CYP2C18

1600. (reversible) (No5) (HMR_1154_REVNo5)
   6.5669e-06 prot_P05181 [cytosol] + pmet_HMR_1154_REV [mitochondria] -> 6,7-dihydro-5-oxo-LTB4 [mitochondria] + H+ [mitochondria] + NADPH [mitochondria]
   Genes: CYP2E1

1601. (reversible) (No6) (HMR_1154_REVNo6)
   2.1701e-06 prot_P51589 [cytosol] + pmet_HMR_1154_REV [mitochondria] -> 6,7-dihydro-5-oxo-LTB4 [mitochondria] + H+ [mitochondria] + NADPH [mitochondria]
   Genes: CYP2J2

1602. (reversible) (No7) (HMR_1154_REVNo7)
   2.1701e-06 prot_P11511 [cytosol] + pmet_HMR_1154_REV [mitochondria] -> 6,7-dihydro-5-oxo-LTB4 [mitochondria] + H+ [mitochondria] + NADPH [mitochondria]
   Genes: CYP19A1

1603. (reversible) (No8) (HMR_1154_REVNo8)
   2.1701e-06 prot_Q16678 [cytosol] + pmet_HMR_1154_REV [mitochondria] -> 6,7-dihydro-5-oxo-LTB4 [mitochondria] + H+ [mitochondria] + NADPH [mitochondria]
   Genes: CYP1B1

1604. (reversible) (No9) (HMR_1154_REVNo9)
   6.5669e-06 prot_P11712 [cytosol] + pmet_HMR_1154_REV [mitochondria] -> 6,7-dihydro-5-oxo-LTB4 [mitochondria] + H+ [mitochondria] + NADPH [mitochondria]
   Genes: CYP2C9

1605. (reversible) (No10) (HMR_1154_REVNo10)
   2.1701e-06 prot_P10632 [cytosol] + pmet_HMR_1154_REV [mitochondria] -> 6,7-dihydro-5-oxo-LTB4 [mitochondria] + H+ [mitochondria] + NADPH [mitochondria]
   Genes: CYP2C8

1606. (reversible) (No11) (HMR_1154_REVNo11)
   2.1701e-06 prot_P04798 [cytosol] + pmet_HMR_1154_REV [mitochondria] -> 6,7-dihydro-5-oxo-LTB4 [mitochondria] + H+ [mitochondria] + NADPH [mitochondria]
   Genes: CYP1A1

1607. (reversible) (No12) (HMR_1154_REVNo12)
   2.1701e-06 prot_P05177 [cytosol] + pmet_HMR_1154_REV [mitochondria] -> 6,7-dihydro-5-oxo-LTB4 [mitochondria] + H+ [mitochondria] + NADPH [mitochondria]
   Genes: CYP1A2

1608. (reversible) (No13) (HMR_1154_REVNo13)
   2.1701e-06 prot_P13584 [cytosol] + pmet_HMR_1154_REV [mitochondria] -> 6,7-dihydro-5-oxo-LTB4 [mitochondria] + H+ [mitochondria] + NADPH [mitochondria]
   Genes: CYP4B1

1609. (reversible) (No14) (HMR_1154_REVNo14)
   2.1701e-06 prot_Q7Z449 [cytosol] + pmet_HMR_1154_REV [mitochondria] -> 6,7-dihydro-5-oxo-LTB4 [mitochondria] + H+ [mitochondria] + NADPH [mitochondria]
   Genes: CYP2U1

1610. (reversible) (No15) (HMR_1154_REVNo15)
   2.1701e-06 prot_P08684 [cytosol] + pmet_HMR_1154_REV [mitochondria] -> 6,7-dihydro-5-oxo-LTB4 [mitochondria] + H+ [mitochondria] + NADPH [mitochondria]
   Genes: CYP3A4

1611. (reversible) (No16) (HMR_1154_REVNo16)
   2.1701e-06 prot_P24462 [cytosol] + pmet_HMR_1154_REV [mitochondria] -> 6,7-dihydro-5-oxo-LTB4 [mitochondria] + H+ [mitochondria] + NADPH [mitochondria]
   Genes: CYP3A7

1612. (reversible) (No17) (HMR_1154_REVNo17)
   6.5669e-06 prot_P33261 [cytosol] + pmet_HMR_1154_REV [mitochondria] -> 6,7-dihydro-5-oxo-LTB4 [mitochondria] + H+ [mitochondria] + NADPH [mitochondria]
   Genes: CYP2C19

1613. (reversible) (No18) (HMR_1154_REVNo18)
   2.1701e-06 prot_Q96SQ9 [cytosol] + pmet_HMR_1154_REV [mitochondria] -> 6,7-dihydro-5-oxo-LTB4 [mitochondria] + H+ [mitochondria] + NADPH [mitochondria]
   Genes: CYP2S1

1614. (reversible) (No19) (HMR_1154_REVNo19)
   6.5669e-06 prot_Q9HBI6 [cytosol] + pmet_HMR_1154_REV [mitochondria] -> 6,7-dihydro-5-oxo-LTB4 [mitochondria] + H+ [mitochondria] + NADPH [mitochondria]
   Genes: CYP4F11